Novobiocin biosynthesis - Gaoshiqia hydrogeniformans
KEGG pathway ghy00401
Organism: Gaoshiqia hydrogeniformans (Prokaryotes > Bacteria > Bacteroidota > Gaoshiqia)
Genes are placed on KEGG's reference pathway by orthology. The organism may not use every step.
Only part of this genome's gene assignments is listed here.
Class: Metabolism > Biosynthesis of other secondary metabolites

[Reactions]
* L-Tyrosine <=> 3-(4-Hydroxyphenyl)pyruvate. L-Tyrosine + 2-Oxoglutarate <=> 3-(4-Hydroxyphenyl)pyruvate + L-Glutamate (R00734, EC 2.6.1.9). Catalysed by histidinol-phosphate aminotransferase: hisC (ACOIT5_00075).
